Riboflavin metabolism - Collinsella sp. zg1085
KEGG pathway coll00740
Organism: Collinsella sp. zg1085 (Prokaryotes > Bacteria > Actinomycetota > Collinsella)
Genes are placed on KEGG's reference pathway by orthology. The organism may not use every step.
Class: Metabolism > Metabolism of cofactors and vitamins

Reactions:
* Riboflavin => FMN. ATP + Riboflavin <=> ADP + FMN (R00549, EC 2.7.1.26). Catalysed by riboflavin kinase / FMN adenylyltransferase: ribF (KPC83_03630).
* FMN => FAD. ATP + FMN <=> Diphosphate + FAD (R00161, EC 2.7.7.2). Catalysed by riboflavin kinase / FMN adenylyltransferase: ribF.
* Dimethylallyl diphosphate => Dimethylallyl phosphate. Dimethylallyl diphosphate + H2O <=> Dimethylallyl phosphate + Orthophosphate (R12896, EC 3.6.1.-). Catalysed by ADP-ribose diphosphatase: KPC83_00115.
